Menaquinone biosynthesis in Marinobacter similis

Class: Quinol/quinone metabolism. Proteins placed by automatic annotation (unreviewed entries).

Sub-pathway: menaquinol from 1,4-dihydroxy-2-naphthoate
Step 2 of 2: demethylmenaquinone methyltransferase (EC 2.1.1.163); 2-methoxy-6-polyprenyl-1,4-benzoquinol methylase (EC 2.1.1.201). Genes: ubiE (AU14_03865, W5YGD3)
  a 2-demethylmenaquinol + S-adenosyl-L-methionine = a menaquinol + S-adenosyl-L-homocysteine + H(+) [RHEA:42640]
  a 2-methoxy-6-(all-trans-polyprenyl)benzene-1,4-diol + S-adenosyl-L-methionine = a 5-methoxy-2-methyl-3-(all-trans-polyprenyl)benzene-1,4-diol + S-adenosyl-L-homocysteine + H(+) [RHEA:28286]

Not placed at a step:
Member: 1,4-dihydroxy-2-naphthoyl-CoA synthase (EC 4.1.3.36). Genes: menB (AU14_15325, W5YK47)
  2-succinylbenzoyl-CoA + H(+) = 1,4-dihydroxy-2-naphthoyl-CoA + H2O [RHEA:26562]
